Organism: Rhizobacter terrae. Proteins placed by automatic annotation (unreviewed entries).

Member: 3-deoxy-8-phosphooctulonate synthase (EC 2.5.1.55). Genes: kdsA (DZC73_17095, A0A3N7HQ58)
  D-arabinose 5-phosphate + phosphoenolpyruvate + H2O = 3-deoxy-alpha-D-manno-2-octulosonate-8-phosphate + phosphate [RHEA:14053]

Pathway: lipopolysaccharide biosynthesis (bacterial outer membrane biogenesis) in Rhizobacter terrae.
